A KEGG organism pathway
Organism: Schaalia turicensis (Prokaryotes > Bacteria > Actinomycetota > Schaalia)
Genes are placed on KEGG's reference pathway by orthology. The organism may not use every step.

Genes:
G5S47_02980: Rne/Rng family ribonuclease [K08300; EC 3.1.26.12]
eno (G5S47_06020): phosphopyruvate hydratase [K01689; EC 4.2.1.11]
G5S47_02585: polyribonucleotide nucleotidyltransferase [K00962; EC 2.7.7.8]
G5S47_04110: DEAD/DEAH box helicase [K05592; EC 5.6.2.7]
G5S47_05040: transcription termination factor Rho [K03628]
G5S47_02610: ribonuclease J [K12574; EC 3.1.-.-]
dnaK (G5S47_07025): molecular chaperone DnaK [K04043]
groL (G5S47_01195): chaperonin GroEL [K04077; EC 5.6.1.7]
G5S47_00690: RNA degradosome polyphosphate kinase [K00937; EC 2.7.4.1]
G5S47_00095: CCA tRNA nucleotidyltransferase [K00974; EC 2.7.7.72, 3.1.3.-, 3.1.4.-]

Name of this pathway: RNA degradation - Schaalia turicensis
KEGG pathway stuc03018
Class: Genetic Information Processing > Folding, sorting and degradation

The correct processing, quality control and turnover of cellular RNA molecules are critical to many aspects in the expression of genetic information. In eukaryotes, two major pathways of mRNA decay exist and both pathways are initiated by poly(A) shortening of the mRNA. In the 5' to 3' pathway, this is followed by decapping which then permits the 5' to 3' exonucleolytic degradation of transcripts. In the 3' to 5' pathway, the exosome, a large multisubunit complex, plays a key role. The exosome exists in archaeal cells, too. In bacteria, endoribonuclease E, a key enzyme involved in RNA decay and processing, organizes a protein complex called degradosome. RNase E or R interacts with the phosphate-dependent exoribonuclease polynucleotide phosphorylase, DEAD-box helicases, and additional factors in the RNA-degrading complex.
